Pathway: Biotin metabolism - Grus americana (Whooping crane)
KEGG pathway game00780
Organism: Grus americana (Whooping crane) (Eukaryotes > Animals > Birds > other Neoaves)
The steps and any description are KEGG's general ones. This genome's genes are matched to them by orthology.
Only part of this genome's gene assignments is listed here.
Class: Metabolism > Metabolism of cofactors and vitamins

Reactions
* Malonyl-[acp] methyl ester => 3-Ketoglutaryl-[acp] methyl ester. Malonyl-[acp] methyl ester + Malonyl-[acyl-carrier protein] <=> 3-Ketoglutaryl-[acp] methyl ester + CO2 + Acyl-carrier protein (R10115, EC 2.3.1.179). Catalysed by 3-oxoacyl-[acyl-carrier-protein] synthase II: OXSM (129202646).
* Glutaryl-[acp] methyl ester => 3-Ketopimeloyl-[acp] methyl ester. Glutaryl-[acp] methyl ester + Malonyl-[acyl-carrier protein] <=> 3-Ketopimeloyl-[acp] methyl ester + CO2 + Acyl-carrier protein (R10119, EC 2.3.1.179). Catalysed by 3-oxoacyl-[acyl-carrier-protein] synthase II: OXSM.
* Biotin => Biotinyl-5'-AMP. ATP + Biotin <=> Diphosphate + Biotinyl-5'-AMP (R01074, EC 6.3.4.10, 6.3.4.11, 6.3.4.15, 6.3.4.9). Catalysed by biotin---protein ligase: HLCS (129201895).
* Biotinyl-5'-AMP => Holo-[carboxylase]. Biotinyl-5'-AMP + Apo-[carboxylase] <=> AMP + Holo-[carboxylase] (R05145, EC 6.3.4.10, 6.3.4.11, 6.3.4.15, 6.3.4.9). Catalysed by biotin---protein ligase: HLCS.
* Biocytin => L-Lysine + Biotin. Biocytin + H2O <=> Biotin + L-Lysine (R01077, EC 3.5.1.12). Catalysed by biotinidase: BTD (129203044).
